MapMan bin: Cell wall organisation > cell wall proteins > hydroxyproline-rich glycoprotein activities > extensin activities > extensin glycosylation > alpha-1,3-arabinofuranosyltransferase (ExAD)
Species: Glycine max
Database: MapMan bin assignment (MapMan store resource 533)
Identifier: 21.4.1.3.3.5
Parent bin: Cell wall organisation > cell wall proteins > hydroxyproline-rich glycoprotein activities > extensin activities > extensin glycosylation

Genes assigned to this bin (3):
- LOC100807663 (uncharacterized LOC100807663)
- LOC100783624 (uncharacterized LOC100783624)
- LOC100775594 (uncharacterized LOC100775594)
